# Protein biosynthesis > ribosome biogenesis > large ribosomal subunit (LSU) > LSU proteome > component RPL27

Organism: Sorghum bicolor
Source: MapMan bin assignment (PLAZA 5.0)

Genes assigned to this bin (2):
- LOC8083289 (60S ribosomal protein L27-3)
- LOC8066808 (60S ribosomal protein L27-3)

Identifier: 17.1.2.1.27
Parent bin: Protein biosynthesis > ribosome biogenesis > large ribosomal subunit (LSU) > LSU proteome
